# Bdkrb1
Organism: Mus musculus (translated from human by orthology)
Modification: phosphorylation
Evidence: text mining, prediction, high-throughput screens or automatic expansion of pathway diagrams; not curated as such by hand; the effect may be indirect
Protein name: B1 bradykinin receptor

Proteins and sites reported downstream:
1. Tp53: Ser18 [Sparser; PMID 33202204]; Thr21 [RLIMS-P, Sparser; PMID 15464845, 33202204]
2. Trp53: Ser18 [Sparser; PMID 33202204]